A KEGG organism pathway
Organism: Plantactinospora sp. BB1 (Prokaryotes > Bacteria > Actinomycetota > Plantactinospora)
Derived from the reference map by orthology, which does not show that the pathway is active here.

Reactions
  Formaldehyde => Formate. Formaldehyde + NAD+ + H2O <=> Formate + NADH + H+ (R00604, EC 1.2.1.46). Catalysed by glutathione-independent formaldehyde dehydrogenase: C6W10_29035.
  Chloroacetaldehyde => Chloroacetic acid. Chloroacetaldehyde + NAD+ + H2O <=> Chloroacetic acid + NADH + H+ (R05286, EC 1.2.1.3). Catalysed by aldehyde dehydrogenase (NAD+): C6W10_09700, C6W10_21140.
  Chloroacetic acid => Glycolate. Chloroacetic acid + H2O <=> Glycolate + Hydrochloric acid (R05287, EC 3.8.1.3). Catalysed by haloacetate dehalogenase: C6W10_00660.
  trans-3-Chloro-2-propene-1-ol => trans-3-Chloroallyl aldehyde. trans-3-Chloro-2-propene-1-ol + NAD+ <=> trans-3-Chloroallyl aldehyde + NADH + H+ (R05233, EC 1.1.1.1). Catalysed by alcohol dehydrogenase, propanol-preferring: C6W10_03215.
  trans-3-Chloroallyl aldehyde => trans-3-Chloroacrylic acid. trans-3-Chloroallyl aldehyde + H2O <=> trans-3-Chloroacrylic acid + 2 H+ (R05237, EC 1.2.1.3). Catalysed by aldehyde dehydrogenase (NAD+): C6W10_09700, C6W10_21140.
  cis-3-Chloro-2-propene-1-ol => cis-3-Chloroallyl aldehyde. cis-3-Chloro-2-propene-1-ol + NAD+ <=> cis-3-Chloroallyl aldehyde + NADH + H+ (R05234, EC 1.1.1.1). Catalysed by alcohol dehydrogenase, propanol-preferring: C6W10_03215.
  cis-3-Chloroallyl aldehyde => cis-3-Chloroacrylic acid. cis-3-Chloroallyl aldehyde + H2O <=> cis-3-Chloroacrylic acid + 2 H+ (R05238, EC 1.2.1.3). Catalysed by aldehyde dehydrogenase (NAD+): C6W10_09700, C6W10_21140.

Name of this pathway: Chloroalkane and chloroalkene degradation - Plantactinospora sp. BB1
KEGG pathway plat00625
Class: Metabolism > Xenobiotics biodegradation and metabolism
